Gut microbiome atlas model msp_0553: Aminoacyl-tRNA biosynthesis
Organism: unclassified Christensenellaceae-Catabacteriaceae (metagenomic species pangenome msp_0553)
18 reactions.
The model file names no subsystems; reactions are grouped by the subsystem or pathway that their identifiers have in BiGG, VMH, KEGG or MetaCyc, so a group may be only a fragment of its pathway.

- ATP + H+ + L-Tyrosine + tRNA(Tyr) -> PPi + AMP + L-Tyrosyl-tRNA(Tyr) in the cytosol. L-Tyrosine:tRNA(Tyr) ligase (AMP-forming) (EC 6.1.1.1), no gene assigned.
- ATP + L-Alanine + H+ + tRNA(Ala) -> PPi + AMP + L-Alanyl-tRNA in the cytosol. L-Alanine:tRNA(Ala) ligase (AMP-forming) (EC 6.1.1.7), no gene assigned.
- ATP + L-Arginine + H+ + tRNA(Arg) -> PPi + AMP + L-Arginyl-tRNA in the cytosol. L-Arginine:tRNA(Arg) ligase (AMP-forming) (EC 6.1.1.19), no gene assigned.
- ATP + H+ + L-Asparagine + tRNA(Asn) -> PPi + AMP + Asn-tRNA(Asn) in the cytosol. L-Asparagine:tRNA(Asn) ligase (AMP-forming) (EC 6.1.1.22), no gene assigned.
- ATP + H+ + L-Cysteine + tRNA(Cys) -> PPi + AMP + L-Cysteinyl-tRNA(Cys) in the cytosol. L-Cysteine:tRNA(Cys) ligase (AMP-forming) (EC 6.1.1.16), no gene assigned.
- ATP + L-Glutamine + H+ + tRNA(Gln) -> PPi + AMP + Gln-tRNA(Gln) in the cytosol. L-Glutamine:tRNA(Gln) ligase (AMP-forming) (EC 6.1.1.18), no gene assigned.
- ATP + Glycine + H+ + tRNA(Gly) -> PPi + AMP + Glycyl-tRNA(Gly) in the cytosol. Glycine:tRNA(Gly) ligase (AMP-forming) (EC 6.1.1.14), no gene assigned.
- ATP + H+ + L-Histidine + tRNA(His) -> PPi + AMP + L-Histidyl-tRNA(His) in the cytosol. L-Histidine:tRNA(His) ligase (AMP-forming) (EC 6.1.1.21), no gene assigned.
- ATP + H+ + L-Isoleucine + tRNA(Ile) -> PPi + AMP + L-Isoleucyl-tRNA(Ile) in the cytosol. L-Isoleucine:tRNA(Ile) ligase (AMP-forming) (EC 6.1.1.5), no gene assigned.
- ATP + H+ + L-Leucine + tRNA(Leu) -> PPi + AMP + L-Leucyl-tRNA in the cytosol. L-Leucine:tRNA(Leu) ligase (AMP-forming) (EC 6.1.1.4), no gene assigned.
- ATP + L-Methionine + H+ + tRNA(Met) -> PPi + AMP + L-Methionyl-tRNA in the cytosol. L-Methionine:tRNAMet ligase (AMP-forming) (EC 6.1.1.10), no gene assigned.
- ATP + L-Phenylalanine + H+ + tRNA(Phe) -> PPi + AMP + L-Phenylalanyl-tRNA(Phe) in the cytosol. L-Phenylalanine:tRNA(Ala) ligase (AMP-forming) (EC 6.1.1.20), no gene assigned.
- ATP + H+ + L-Proline + tRNA(Pro) -> PPi + AMP + L-Prolyl-tRNA(Pro) in the cytosol. L-Proline:tRNA(Pro) ligase (AMP-forming) (EC 6.1.1.15), no gene assigned.
- ATP + L-Serine + tRNA(Ser) -> PPi + AMP + L-Seryl-tRNA(Ser) in the cytosol. L-Serine:tRNA(Ser) ligase (AMP-forming) (EC 6.1.1.11), no gene assigned.
- ATP + L-Threonine + tRNA(Thr) -> PPi + AMP + L-Threonyl-tRNA(Thr) in the cytosol. L-Threonine:tRNA(Thr) ligase (AMP-forming) (EC 6.1.1.3), no gene assigned.
- ATP + L-Tryptophan + H+ + tRNA(Trp) -> PPi + AMP + L-Tryptophanyl-tRNA(Trp) in the cytosol. L-Tryptophan -tRNA(Trp) ligase (AMP-forming) (EC 6.1.1.2), no gene assigned.
- ATP + H+ + L-Valine + tRNA(Val) -> PPi + AMP + L-Valyl-tRNA(Val) in the cytosol. L-Valine:tRNAVal ligase (AMP-forming) (EC 6.1.1.9), no gene assigned.
- ATP + L-Aspartate + H+ + tRNA(Asp) -> PPi + AMP + L-Aspartyl-tRNA(Asp) in the cytosol. L-Aspartate:tRNA(Asp) ligase (AMP-forming) (EC 6.1.1.12, 6.1.1.23), no gene assigned.